Pathway: DNA replication - Pasteurellaceae bacterium NI1060
KEGG pathway pban03030
Organism: Pasteurellaceae bacterium NI1060 (Prokaryotes > Bacteria > other Gammaproteobacteria > unclassified Pasteurellaceae)
The steps and any description are KEGG's general ones. This genome's genes are matched to them by orthology.
Only part of this genome's gene assignments is listed here.
Class: Genetic Information Processing > Replication and repair

[Genes]
AC062_0716: DNA ligase (NAD+) [K01972; EC 6.5.1.2]
AC062_0708: DNA primase [K02316; EC 2.7.7.101]
AC062_0652: DNA polymerase I [K02335; EC 2.7.7.7]
AC062_1097: DNA polymerase III subunit alpha [K02337; EC 2.7.7.7]
AC062_0397: DNA polymerase III subunit beta [K02338; EC 2.7.7.7]
AC062_1321: DNA polymerase III subunit delta [K02340; EC 2.7.7.7]
AC062_1047: DNA polymerase III subunit delta' [K02341; EC 2.7.7.7]
AC062_0522: DNA polymerase III subunit epsilon [K02342; EC 2.7.7.7]
AC062_0195: DNA polymerase III subunit gamma/tau [K02343; EC 2.7.7.7]
AC062_1802: DNA polymerase III subunit psi [K02344; EC 2.7.7.7]
AC062_1418: single-strand DNA-binding protein [K03111]
AC062_0523: ribonuclease HI [K03469; EC 3.1.26.4]
AC062_0686: ribonuclease HII [K03470; EC 3.1.26.4]
